Nutrient uptake > metal homeostasis > iron > regulation
Coffea canephora, MapMan bin assignment (PLAZA 5.0)

Identifier: 25.4.2.1
Parent bin: Nutrient uptake > metal homeostasis > iron
Child terms with annotated genes: Nutrient uptake > metal homeostasis > iron > regulation > iron-binding sensor (HRZ/BRUTUS) (2); Nutrient uptake > metal homeostasis > iron > regulation > signal transduction factor (PRI1) (3); Nutrient uptake > metal homeostasis > iron > regulation > IRT1-ubiquitin ligase (IDF1) (1); Nutrient uptake > metal homeostasis > iron > regulation > iron homeostasis regulator (POPEYE) (3); Nutrient uptake > metal homeostasis > iron > regulation > iron uptake regulator (FIT) (1); Nutrient uptake > metal homeostasis > iron > regulation > bHLH-Ib-class iron/copper homeostasis regulator (1); Nutrient uptake > metal homeostasis > iron > regulation > bHLH-IVa-class iron homeostasis regulator (11)

Nutrient uptake > metal homeostasis > iron > regulation > iron-binding sensor (HRZ/BRUTUS) (2):
Cc11_g09850, Cc04_g07020

Nutrient uptake > metal homeostasis > iron > regulation > signal transduction factor (PRI1) (3):
- Cc03_g05370
- Cc02_g11750
- Cc05_g13180

Nutrient uptake > metal homeostasis > iron > regulation > IRT1-ubiquitin ligase (IDF1) (1):
- Cc06_g13880

Nutrient uptake > metal homeostasis > iron > regulation > iron homeostasis regulator (POPEYE) (3):
Cc07_g03280, Cc02_g16520, Cc04_g16930

Nutrient uptake > metal homeostasis > iron > regulation > iron uptake regulator (FIT) (1):
- Cc01_g10310

Nutrient uptake > metal homeostasis > iron > regulation > bHLH-Ib-class iron/copper homeostasis regulator (1):
- Cc06_g19110

Nutrient uptake > metal homeostasis > iron > regulation > bHLH-IVa-class iron homeostasis regulator (11):
Cc02_g34090, Cc10_g08760, Cc02_g34020, Cc02_g34040, Cc10_g08770, Cc02_g34100, Cc02_g20420, Cc02_g34070, Cc02_g34000, Cc00_g24080, Cc07_g15720
